Sphingolipid metabolism in Saccharomyces eubayanus
Subsystem of ecModel_batch_curated (Yeast-Species-GEMs, ec_Saccharomyces_eubayanus_GEM), a genome-scale metabolic model of Saccharomyces eubayanus. It holds 82 reactions and 15 genes.

reaction | equation | compartment | EC | gene rule | PMID
IPS phospholipase C | H2O + mannosylinositol phosphorylceramide A (C24) -> ceramide-1 (C24) + mannose-1D-myo-inositol 1-phosphate | endoplasmic reticulum | 3.1.4.- | A0A0L8RKI5_SACEU | -
ceramide-1 hydroxylase (24C) | ceramide-1 (C24) + H+ + NADPH + oxygen -> ceramide-2 (C24) + H2O + NADP(+) | endoplasmic reticulum | 1.-.-.- | A0A0L8RP90_SACEU | -
dihydroceramidase | ceramide-2 (C24) -> lignoceric acid + phytosphingosine | endoplasmic reticulum | 3.5.1.- | A0A0L8RMF1_SACEU or A0A0L8RA15_SACEU | -
dihydroceramidase | lignoceric acid + sphinganine -> ceramide-1 (C24) | endoplasmic reticulum | 3.5.1.- | A0A0L8RMF1_SACEU or A0A0L8RA15_SACEU | -
dihydroceramidase (reversible) | ceramide-1 (C24) -> lignoceric acid + sphinganine | endoplasmic reticulum | 3.5.1.- | A0A0L8RMF1_SACEU or A0A0L8RA15_SACEU | -
phytoceramidase | lignoceric acid + phytosphingosine -> ceramide-2 (C24) | endoplasmic reticulum | 3.5.1.- | A0A0L8RMF1_SACEU or A0A0L8RA15_SACEU | -
ceramide-1 synthase (24C) | sphinganine + tetracosanoyl-CoA -> ceramide-1 (C24) + coenzyme A + H+ | endoplasmic reticulum | 2.3.1.24 | (A0A0L8RAR9_SACEU and A0A0L8RE14_SACEU) or (A0A0L8RFV7_SACEU and A0A0L8RE14_SACEU) | -
ceramide-1 synthase (26C) | hexacosanoyl-CoA + sphinganine -> ceramide-1 (C26) + coenzyme A + H+ | endoplasmic reticulum | 2.3.1.24 | (A0A0L8RAR9_SACEU and A0A0L8RE14_SACEU) or (A0A0L8RFV7_SACEU and A0A0L8RE14_SACEU) | -
ceramide-1 hydroxylase (26C) | ceramide-1 (C26) + H+ + NADPH + oxygen -> ceramide-2 (C26) + H2O + NADP(+) | endoplasmic reticulum | 1.-.-.- | A0A0L8RP90_SACEU | -
dihydroceramidase | ceramide-2 (C26) -> cerotic acid + phytosphingosine | endoplasmic reticulum | 3.5.1.- | A0A0L8RMF1_SACEU or A0A0L8RA15_SACEU | -
dihydroceramidase | cerotic acid + sphinganine -> ceramide-1 (C26) | endoplasmic reticulum | 3.5.1.- | A0A0L8RMF1_SACEU or A0A0L8RA15_SACEU | -
dihydroceramidase (reversible) | ceramide-1 (C26) -> cerotic acid + sphinganine | endoplasmic reticulum | 3.5.1.- | A0A0L8RMF1_SACEU or A0A0L8RA15_SACEU | -
phytosphingosine synthesis | H+ + NADPH + oxygen + sphinganine -> H2O + NADP(+) + phytosphingosine | endoplasmic reticulum | 1.-.-.- | A0A0L8RP90_SACEU | -
ceramide-2 synthase (24C) | phytosphingosine + tetracosanoyl-CoA -> ceramide-2 (C24) + coenzyme A + H+ | endoplasmic reticulum | 2.3.1.24 | (A0A0L8RAR9_SACEU and A0A0L8RE14_SACEU) or (A0A0L8RFV7_SACEU and A0A0L8RE14_SACEU) | -
ceramide-2 synthase (26C) | hexacosanoyl-CoA + phytosphingosine -> ceramide-2 (C26) + coenzyme A + H+ | endoplasmic reticulum | 2.3.1.24 | (A0A0L8RAR9_SACEU and A0A0L8RE14_SACEU) or (A0A0L8RFV7_SACEU and A0A0L8RE14_SACEU) | -
sphingolipid long chain base kinase (phytosphingosine) | ATP + phytosphingosine -> ADP + H+ + phytosphingosine 1-phosphate | endoplasmic reticulum | 2.7.1.91 | A0A0L8REU2_SACEU or A0A0L8RBA9_SACEU | -
Phytosphingosine phosphate lyase | phytosphingosine 1-phosphate -> 2-hydroxyhexadecanal + O-phosphoethanolamine | endoplasmic reticulum | 4.1.2.27 | A0A0L8RNS0_SACEU | -
sphingoid base-phosphate phosphatase (phytosphingosine 1-phosphate) | H2O + phytosphingosine 1-phosphate -> phosphate + phytosphingosine | endoplasmic reticulum | 3.1.3.- | A0A0L8RGY7_SACEU or A0A0L8RGN4_SACEU | -
sphingolipid long chain base kinase (sphinganine) | ATP + sphinganine -> ADP + H+ + sphinganine 1-phosphate | endoplasmic reticulum | 2.7.1.91 | A0A0L8REU2_SACEU or A0A0L8RBA9_SACEU | -
sphinganine phosphate lyase | sphinganine 1-phosphate -> hexadecanal + O-phosphoethanolamine | endoplasmic reticulum | 4.1.2.27 | A0A0L8RNS0_SACEU | -
sphingoid base-phosphate phosphatase (sphinganine 1-phosphatase) | H2O + sphinganine 1-phosphate -> phosphate + sphinganine | endoplasmic reticulum | 3.1.3.- | A0A0L8RGY7_SACEU or A0A0L8RGN4_SACEU | -
IPS phospholipase C | H2O + mannosylinositol phosphorylceramide A (C26) -> ceramide-1 (C26) + mannose-1D-myo-inositol 1-phosphate | endoplasmic reticulum | 3.1.4.- | A0A0L8RKI5_SACEU | -
IPS phospholipase C | H2O + mannosylinositol phosphorylceramide B' (C24) -> ceramide-2' (C24) + mannose-1D-myo-inositol 1-phosphate | endoplasmic reticulum | 3.1.4.- | A0A0L8RKI5_SACEU | -
IPS phospholipase C | H2O + mannosylinositol phosphorylceramide B' (C26) -> ceramide-2' (C26) + mannose-1D-myo-inositol 1-phosphate | endoplasmic reticulum | 3.1.4.- | A0A0L8RKI5_SACEU | -
IPS phospholipase C | H2O + mannosylinositol phosphorylceramide B (C24) -> ceramide-2 (C24) + mannose-1D-myo-inositol 1-phosphate | endoplasmic reticulum | 3.1.4.- | A0A0L8RKI5_SACEU | -
IPS phospholipase C | H2O + mannosylinositol phosphorylceramide B (C26) -> ceramide-2 (C26) + mannose-1D-myo-inositol 1-phosphate | endoplasmic reticulum | 3.1.4.- | A0A0L8RKI5_SACEU | -
IPS phospholipase C | H2O + mannosylinositol phosphorylceramide C (C24) -> ceramide-3 (C24) + mannose-1D-myo-inositol 1-phosphate | endoplasmic reticulum | 3.1.4.- | A0A0L8RKI5_SACEU | -
IPS phospholipase C | H2O + mannosylinositol phosphorylceramide C (C26) -> ceramide-3 (C26) + mannose-1D-myo-inositol 1-phosphate | endoplasmic reticulum | 3.1.4.- | A0A0L8RKI5_SACEU | -
IPS phospholipase C | H2O + mannosylinositol phosphorylceramide D (C24) -> ceramide-4 (C24) + mannose-1D-myo-inositol 1-phosphate | endoplasmic reticulum | 3.1.4.- | A0A0L8RKI5_SACEU | -
IPS phospholipase C | H2O + mannosylinositol phosphorylceramide D (C26) -> ceramide-4 (C26) + mannose-1D-myo-inositol 1-phosphate | endoplasmic reticulum | 3.1.4.- | A0A0L8RKI5_SACEU | -
IPS phospholipase C | H2O + inositol phosphomannosylinositol phosphoceramide A (C24) -> ceramide-1 (C24) + mannose-(1D-myo-inositol 1-phosphate)2 | endoplasmic reticulum | 3.1.4.- | A0A0L8RKI5_SACEU | -
IPS phospholipase C | H2O + inositol phosphomannosylinositol phosphoceramide A (C26) -> ceramide-1 (C26) + mannose-(1D-myo-inositol 1-phosphate)2 | endoplasmic reticulum | 3.1.4.- | A0A0L8RKI5_SACEU | -
IPS phospholipase C | H2O + inositol phosphomannosylinositol phosphoceramide B' (C24) -> ceramide-2' (C24) + mannose-(1D-myo-inositol 1-phosphate)2 | endoplasmic reticulum | 3.1.4.- | A0A0L8RKI5_SACEU | -
IPS phospholipase C | H2O + inositol phosphomannosylinositol phosphoceramide B' (C26) -> ceramide-2' (C26) + mannose-(1D-myo-inositol 1-phosphate)2 | endoplasmic reticulum | 3.1.4.- | A0A0L8RKI5_SACEU | -
IPS phospholipase C | H2O + inositol phosphomannosylinositol phosphoceramide B (C24) -> ceramide-2 (C24) + mannose-(1D-myo-inositol 1-phosphate)2 | endoplasmic reticulum | 3.1.4.- | A0A0L8RKI5_SACEU | -
IPS phospholipase C | H2O + inositol phosphomannosylinositol phosphoceramide B (C26) -> ceramide-2 (C26) + mannose-(1D-myo-inositol 1-phosphate)2 | endoplasmic reticulum | 3.1.4.- | A0A0L8RKI5_SACEU | -
IPS phospholipase C | H2O + inositol phosphomannosylinositol phosphoceramide C (C24) -> ceramide-3 (C24) + mannose-(1D-myo-inositol 1-phosphate)2 | endoplasmic reticulum | 3.1.4.- | A0A0L8RKI5_SACEU | -
IPS phospholipase C | H2O + inositol phosphomannosylinositol phosphoceramide C (C26) -> ceramide-3 (C26) + mannose-(1D-myo-inositol 1-phosphate)2 | endoplasmic reticulum | 3.1.4.- | A0A0L8RKI5_SACEU | -
IPS phospholipase C | H2O + inositol phosphomannosylinositol phosphoceramide D (C24) -> ceramide-4 (C24) + mannose-(1D-myo-inositol 1-phosphate)2 | endoplasmic reticulum | 3.1.4.- | A0A0L8RKI5_SACEU | -
IPS phospholipase C | H2O + inositol phosphomannosylinositol phosphoceramide D (C26) -> ceramide-4 (C26) + mannose-(1D-myo-inositol 1-phosphate)2 | endoplasmic reticulum | 3.1.4.- | A0A0L8RKI5_SACEU | -
IPS phospholipase C | H2O + inositol-P-ceramide A (C24) -> 1D-myo-inositol 3-phosphate + ceramide-1 (C24) | mitochondrion | 3.1.4.- | A0A0L8RKI5_SACEU | -
IPS phospholipase C | H2O + inositol-P-ceramide A (C26) -> 1D-myo-inositol 3-phosphate + ceramide-1 (C26) | mitochondrion | 3.1.4.- | A0A0L8RKI5_SACEU | -
IPS phospholipase C | H2O + inositol-P-ceramide B' (C24) -> 1D-myo-inositol 3-phosphate + ceramide-2' (C24) | mitochondrion | 3.1.4.- | A0A0L8RKI5_SACEU | -
IPS phospholipase C | H2O + inositol-P-ceramide B' (C26) -> 1D-myo-inositol 3-phosphate + ceramide-2' (C26) | mitochondrion | 3.1.4.- | A0A0L8RKI5_SACEU | -
IPS phospholipase C | H2O + inositol-P-ceramide B (C24) -> 1D-myo-inositol 3-phosphate + ceramide-2 (C24) | mitochondrion | 3.1.4.- | A0A0L8RKI5_SACEU | -
IPS phospholipase C | H2O + inositol-P-ceramide B (C26) -> 1D-myo-inositol 3-phosphate + ceramide-2 (C26) | mitochondrion | 3.1.4.- | A0A0L8RKI5_SACEU | -
IPS phospholipase C | H2O + inositol-P-ceramide C (C24) -> 1D-myo-inositol 3-phosphate + ceramide-3 (C24) | mitochondrion | 3.1.4.- | A0A0L8RKI5_SACEU | -
IPS phospholipase C | H2O + inositol-P-ceramide C (C26) -> 1D-myo-inositol 3-phosphate + ceramide-3 (C26) | mitochondrion | 3.1.4.- | A0A0L8RKI5_SACEU | -
IPS phospholipase C | H2O + inositol-P-ceramide D (C24) -> 1D-myo-inositol 3-phosphate + ceramide-4 (C24) | mitochondrion | 3.1.4.- | A0A0L8RKI5_SACEU | -
IPS phospholipase C | H2O + inositol-P-ceramide D (C26) -> 1D-myo-inositol 3-phosphate + ceramide-4 (C26) | mitochondrion | 3.1.4.- | A0A0L8RKI5_SACEU | -
IPS phospholipase C | H2O + mannosylinositol phosphorylceramide A (C24) -> ceramide-1 (C24) + mannose-1D-myo-inositol 1-phosphate | mitochondrion | 3.1.4.- | A0A0L8RKI5_SACEU | -
IPS phospholipase C | H2O + mannosylinositol phosphorylceramide A (C26) -> ceramide-1 (C26) + mannose-1D-myo-inositol 1-phosphate | mitochondrion | 3.1.4.- | A0A0L8RKI5_SACEU | -
IPS phospholipase C | H2O + mannosylinositol phosphorylceramide B' (C24) -> ceramide-2' (C24) + mannose-1D-myo-inositol 1-phosphate | mitochondrion | 3.1.4.- | A0A0L8RKI5_SACEU | -
IPS phospholipase C | H2O + mannosylinositol phosphorylceramide B' (C26) -> ceramide-2' (C26) + mannose-1D-myo-inositol 1-phosphate | mitochondrion | 3.1.4.- | A0A0L8RKI5_SACEU | -
IPS phospholipase C | H2O + mannosylinositol phosphorylceramide B (C24) -> ceramide-2 (C24) + mannose-1D-myo-inositol 1-phosphate | mitochondrion | 3.1.4.- | A0A0L8RKI5_SACEU | -
IPS phospholipase C | H2O + mannosylinositol phosphorylceramide B (C26) -> ceramide-2 (C26) + mannose-1D-myo-inositol 1-phosphate | mitochondrion | 3.1.4.- | A0A0L8RKI5_SACEU | -
IPS phospholipase C | H2O + mannosylinositol phosphorylceramide C (C24) -> ceramide-3 (C24) + mannose-1D-myo-inositol 1-phosphate | mitochondrion | 3.1.4.- | A0A0L8RKI5_SACEU | -
IPS phospholipase C | H2O + mannosylinositol phosphorylceramide C (C26) -> ceramide-3 (C26) + mannose-1D-myo-inositol 1-phosphate | mitochondrion | 3.1.4.- | A0A0L8RKI5_SACEU | -
IPS phospholipase C | H2O + mannosylinositol phosphorylceramide D (C24) -> ceramide-4 (C24) + mannose-1D-myo-inositol 1-phosphate | mitochondrion | 3.1.4.- | A0A0L8RKI5_SACEU | -
IPS phospholipase C | H2O + mannosylinositol phosphorylceramide D (C26) -> ceramide-4 (C26) + mannose-1D-myo-inositol 1-phosphate | mitochondrion | 3.1.4.- | A0A0L8RKI5_SACEU | -
IPS phospholipase C | H2O + inositol phosphomannosylinositol phosphoceramide A (C24) -> ceramide-1 (C24) + mannose-(1D-myo-inositol 1-phosphate)2 | mitochondrion | 3.1.4.- | A0A0L8RKI5_SACEU | -
IPS phospholipase C | H2O + inositol phosphomannosylinositol phosphoceramide A (C26) -> ceramide-1 (C26) + mannose-(1D-myo-inositol 1-phosphate)2 | mitochondrion | 3.1.4.- | A0A0L8RKI5_SACEU | -
IPS phospholipase C | H2O + inositol phosphomannosylinositol phosphoceramide B' (C24) -> ceramide-2' (C24) + mannose-(1D-myo-inositol 1-phosphate)2 | mitochondrion | 3.1.4.- | A0A0L8RKI5_SACEU | -
IPS phospholipase C | H2O + inositol phosphomannosylinositol phosphoceramide B' (C26) -> ceramide-2' (C26) + mannose-(1D-myo-inositol 1-phosphate)2 | mitochondrion | 3.1.4.- | A0A0L8RKI5_SACEU | -
IPS phospholipase C | H2O + inositol phosphomannosylinositol phosphoceramide B (C24) -> ceramide-2 (C24) + mannose-(1D-myo-inositol 1-phosphate)2 | mitochondrion | 3.1.4.- | A0A0L8RKI5_SACEU | -
IPS phospholipase C | H2O + inositol phosphomannosylinositol phosphoceramide B (C26) -> ceramide-2 (C26) + mannose-(1D-myo-inositol 1-phosphate)2 | mitochondrion | 3.1.4.- | A0A0L8RKI5_SACEU | -
IPS phospholipase C | H2O + inositol phosphomannosylinositol phosphoceramide C (C24) -> ceramide-3 (C24) + mannose-(1D-myo-inositol 1-phosphate)2 | mitochondrion | 3.1.4.- | A0A0L8RKI5_SACEU | -
IPS phospholipase C | H2O + inositol phosphomannosylinositol phosphoceramide C (C26) -> ceramide-3 (C26) + mannose-(1D-myo-inositol 1-phosphate)2 | mitochondrion | 3.1.4.- | A0A0L8RKI5_SACEU | -
IPS phospholipase C | H2O + inositol phosphomannosylinositol phosphoceramide D (C24) -> ceramide-4 (C24) + mannose-(1D-myo-inositol 1-phosphate)2 | mitochondrion | 3.1.4.- | A0A0L8RKI5_SACEU | -
IPS phospholipase C | H2O + inositol phosphomannosylinositol phosphoceramide D (C26) -> ceramide-4 (C26) + mannose-(1D-myo-inositol 1-phosphate)2 | mitochondrion | 3.1.4.- | A0A0L8RKI5_SACEU | -
IPS phospholipase C | H2O + inositol-P-ceramide A (C24) -> 1D-myo-inositol 1-phosphate + ceramide-1 (C24) | endoplasmic reticulum | 3.1.4.- | A0A0L8RKI5_SACEU | -
IPS phospholipase C | H2O + inositol-P-ceramide A (C26) -> 1D-myo-inositol 1-phosphate + ceramide-1 (C26) | endoplasmic reticulum | 3.1.4.- | A0A0L8RKI5_SACEU | -
IPS phospholipase C | H2O + inositol-P-ceramide B' (C24) -> 1D-myo-inositol 1-phosphate + ceramide-2' (C24) | endoplasmic reticulum | 3.1.4.- | A0A0L8RKI5_SACEU | -
IPS phospholipase C | H2O + inositol-P-ceramide B' (C26) -> 1D-myo-inositol 1-phosphate + ceramide-2' (C26) | endoplasmic reticulum | 3.1.4.- | A0A0L8RKI5_SACEU | -
IPS phospholipase C | H2O + inositol-P-ceramide B (C24) -> 1D-myo-inositol 1-phosphate + ceramide-2 (C24) | endoplasmic reticulum | 3.1.4.- | A0A0L8RKI5_SACEU | -
IPS phospholipase C | H2O + inositol-P-ceramide B (C26) -> 1D-myo-inositol 1-phosphate + ceramide-2 (C26) | endoplasmic reticulum | 3.1.4.- | A0A0L8RKI5_SACEU | -
IPS phospholipase C | H2O + inositol-P-ceramide C (C24) -> 1D-myo-inositol 1-phosphate + ceramide-3 (C24) | endoplasmic reticulum | 3.1.4.- | A0A0L8RKI5_SACEU | -
IPS phospholipase C | H2O + inositol-P-ceramide C (C26) -> 1D-myo-inositol 1-phosphate + ceramide-3 (C26) | endoplasmic reticulum | 3.1.4.- | A0A0L8RKI5_SACEU | -
IPS phospholipase C | H2O + inositol-P-ceramide D (C24) -> 1D-myo-inositol 1-phosphate + ceramide-4 (C24) | endoplasmic reticulum | 3.1.4.- | A0A0L8RKI5_SACEU | -
IPS phospholipase C | H2O + inositol-P-ceramide D (C26) -> 1D-myo-inositol 1-phosphate + ceramide-4 (C26) | endoplasmic reticulum | 3.1.4.- | A0A0L8RKI5_SACEU | -
serine palmitotransferase | L-serine + palmitoyl-CoA -> 3-ketosphinganine + carbon dioxide + coenzyme A | endoplasmic reticulum | 2.3.1.50 | A0A0L8RN78_SACEU and A0A0L8RDV6_SACEU | -
3-dehydrosphinganine reductase | 3-ketosphinganine + 2 H+ + NADPH -> NADP(+) + sphinganine | endoplasmic reticulum | 1.1.1.102 | A0A0L8RN39_SACEU | -